One subsystem of Gut microbiome atlas model msp_1008, a genome-scale metabolic model of unclassified ML615J-28 Tenericutes (metagenomic species pangenome msp_1008): 11 reactions.
The model file names no subsystems; reactions are grouped by the subsystem or pathway that their identifiers have in BiGG, VMH, KEGG or MetaCyc, so a group may be only a fragment of its pathway.

1. 5-Aminolevulinate hydro-lyase(adding 5-aminolevulinate and, EC 4.2.1.24
   2 5-Aminolevulinate → 2 H2O + H+ + Porphobilinogen  (cytosol)

2. Porphobilinogen ammonia-lyase (polymerizing), EC 2.5.1.61, 4.3.1.8
   H2O + 4 Porphobilinogen → 4 NH3 + Hydroxymethylbilane  (cytosol)

3. Hydroxymethylbilane hydro-lyase(cyclizing), EC 4.2.1.75
   Hydroxymethylbilane ⇌ H2O + UroporphyrinogenIII  (cytosol)

4. (S)-4-Amino-5-oxopentanoate 4,5-aminomutase, EC 5.4.3.8
   5-Aminolevulinate ⇌ L-Glutamate1-semialdehyde  (cytosol)

5. Nicotinate-nucleotide:dimethylbenzimidazole, EC 2.4.2.21
   Nicotinate ribonucleotide + Dimethylbenzimidazole ⇌ H+ + Niacin + alpha-Ribazole 5'-phosphate  (cytosol)

6. Adenosylcobalamin 5'-phosphate synthase, EC 2.7.8.26
   alpha-Ribazole + Adenosylcobinamide-GDP ⇌ GMP + Calomide  (cytosol)

7. coproporphyrinogen-III:S-adenosyl-L-methionine, EC 1.3.99.22
   2 S-Adenosyl-L-methionine + CoproporphyrinogenIII ⇌ 2 CO2 + 2 L-Methionine + ProtoporphyrinogenIX + 2 5'-Deoxyadenosine  (cytosol)

8. adenosylcobyric acid:(R)-1-aminopropan-2-ol ligase (ADP-forming), EC 6.3.1.10
   ADP + Phosphate + H+ + Adenosyl cobinamide → ATP + 1-Aminopropan-2-ol + Adenosylcobyric acid  (cytosol)

9. adenosylcobyric acid:(R)-1-aminopropan-2-yl phosphate ligase, EC 6.3.1.10
   ATP + (R)-1-Aminopropan-2-yl phosphate + Adenosylcobyric acid ⇌ ADP + Phosphate + 2 H+ + Adenosyl cobinamide phosphate  (cytosol)

10. L-Glutamate:tRNA(Glu) ligase (AMP-forming), EC 6.1.1.17, 6.1.1.24
   ATP + L-Glutamate + H+ + tRNA-Glu → PPi + AMP + L-Glutamyl-tRNA-Glu  (cytosol)

11. rxn07586, EC 3.7.1.12
   H+ + Acetaldehyde + Cobalt-precorrin 5B → H2O + Cobalt-precorrin 5  (cytosol)

Subsystem: Porphyrin and chlorophyll metabolism